Pathway: proteasome degradation pathway involving cullin-dependent ubiquitin ligases
Species: Rattus rattus
Database: Rat Genome Database Pathway Ontology annotations
Description: A proteasome degradation pathway mediated by cullins. Cullins are components of E3 ligase complexes and substrates for Nedd8 - a ubiquitin-like molecule. Neddylation is thought to modulate the activity of cullins.
Identifier: PW:0000415
Parent terms: is a ubiquitin/proteasome degradation pathway
Evidence codes: ISO sequence orthology

Genes annotated directly (10):
- Cul1 (cullin 1): ISO PMID:10772955
- Cul2 (cullin 2): ISO PMID:11818338
- Cul3 (cullin 3): ISO PMID:15601839
- Cul5 (cullin 5): ISO PMID:12821186
- Cul7 (cullin 7): ISO PMID:12481031
- Nae1 (NEDD8 activating enzyme E1 subunit 1): ISO PMID:9694792
- Nedd8 (NEDD8 ubiquitin like modifier): ISO PMID:15180522
- Uba3 (ubiquitin like modifier activating enzyme 3): ISO PMID:11818503
- Ube2m (ubiquitin conjugating enzyme E2 M): ISO PMID:15694336
- Vhl (von Hippel-Lindau tumor suppressor): ISO PMID:15601820
